Aeromonas caviae 1605-27183

Carbohydrate-active enzymes of this genome, by CAZy family (locus or protein name [GenBank protein]).
Taxonomy ID: 648
Lineage: cellular organisms; Bacteria; Pseudomonadati; Pseudomonadota; Gammaproteobacteria; Aeromonadales; Aeromonadaceae; Aeromonas
Glycoside Hydrolases (GH) in 43 proteins; GlycosylTransferases (GT) in 28 proteins; Carbohydrate Esterases (CE) in 3 proteins; Auxiliary Activitys (AA) in 1 proteins; Carbohydrate-Binding Modules (CBM) in 14 proteins

GH1 (3): GWG10_09825 (AscB) [QLL88504.1]; GWG10_10370 [QLL88598.1]; GWG10_12815 [QLL88994.1]
GH2 (3): GWG10_00600 (EbgA) [QLL86911.1]; GWG10_12550 [QLL88959.1]; GWG10_21485 [QLL90494.1]
GH3 (1): GWG10_10390 [QLL88602.1]
GH8 (1): GWG10_03545 (BcsZ) [QLL90759.1]
GH9 (1): GWG10_06060 [QLL90787.1]
GH13 (4): GWG10_19785 (TreC) [QLL90207.1]; GWG10_20300 [QLL90303.1]; GWG10_18870 [QLL90048.1]; GWG10_09945 [QLL90850.1]
GH18+CBM5+CBM5 (1): GWG10_17685 [QLL89834.1]
GH20 (2): GWG10_07160 [QLL88045.1]; GWG10_06050 [QLL87848.1]
GH23 (7): GWG10_13125 (MltF) [QLL89046.1]; GWG10_01425 [QLL87059.1]; GWG10_19545 (MltC) [QLL90167.1]; GWG10_17775 [QLL89851.1]; GWG10_12290 [QLL88919.1]; GWG10_07305 [QLL90798.1]; GWG10_15725 [QLL90933.1]
GH23+CBM50+CBM50+CBM50 (1): GWG10_07335 [QLL88074.1]
GH24 (2): GWG10_17895 [QLL89874.1]; GWG10_09380 [QLL88418.1]
GH32 (1): GWG10_15060 [QLL89387.1]
GH36 (1): GWG10_09230 [QLL88393.1]
GH73 (1): GWG10_14310 (FlgJ) [QLL89257.1]
GH77 (1): GWG10_03810 (MalQ) [QLL87459.1]
GH84 (1): GWG10_06875 [QLL87992.1]
GH102 (1): GWG10_11740 (MltA) [QLL88828.1]
GH103 (3): GWG10_05300 (MltB) [QLL87717.1]; GWG10_07220 (MltB) [QLL88055.1]; GWG10_10585 [QLL88633.1]
GH108 (1): GWG10_06690 [QLL87957.1]
GHnc (2): GWG10_03245 [QLL87376.1]; GWG10_11080 (MltG) [QLL88719.1]
GT1 (1): GWG10_18430 [QLL89969.1]
GT2 (7): GWG10_14600 [QLL89305.1]; GWG10_16135 [QLL89581.1]; GWG10_17770 [QLL89850.1]; GWG10_14595 [QLL89304.1]; GWG10_21965 [QLL90582.1]; GWG10_03535 (BcsA) [QLL87421.1]; GWG10_14585 [QLL89302.1]
GT4+CE4 (1): GWG10_00415 [QLL86880.1]
GT5 (1): GWG10_19610 (GlgA) [QLL90180.1]
GT9 (1): GWG10_21970 [QLL90583.1]
GT19 (1): GWG10_16260 (LpxB) [QLL89599.1]
GT25 (1): GWG10_00425 [QLL86882.1]
GT28 (1): GWG10_02180 (MurG) [QLL87197.1]
GT30 (1): GWG10_21955 [QLL90580.1]
GT32 (1): GWG10_00430 [QLL86883.1]
GT35 (1): GWG10_12190 (GlgP) [QLL88901.1]
GT51 (5): GWG10_10555 (MtgA) [QLL88628.1]; GWG10_18595 (MrcB) [QLL89997.1]; GWG10_20855 (fragment) [QLL90383.1]; GWG10_05615 [QLL87776.1]; GWG10_08065 (PbpC) [QLL90814.1]
GT104 (1): GWG10_05470 (EarP) [QLL87750.1]
GT119 (2): GWG10_02175 (FtsW) [QLL87196.1]; GWG10_05305 (RodA) [QLL87718.1]
GT121 (1): GWG10_00420 [QLL86881.1]
GT122 (1): GWG10_14590 [QLL89303.1]
GTnc (1): GWG10_16145 [QLL89583.1]
CE9 (1): GWG10_07145 (NagA) [QLL88042.1]
CE11 (1): GWG10_02205 (LpxC) [QLL87201.1]
AA10+CBM73 (1): GWG10_03465 (GbpA) [QLL87412.1]
CBM34+GH13 (1): GWG10_21755 (MalZ) [QLL90544.1]
CBM41+CBM48+GH13 (1): GWG10_03570 (PulA) [QLL87427.1]
CBM48+GH13 (2): GWG10_03815 (GlgB) [QLL87460.1]; GWG10_03820 (GlgX) [QLL87461.1]
CBM50 (2): GWG10_18260 [QLL89937.1]; GWG10_00865 [QLL86960.1]
CBM50+CBM50 (1): GWG10_18915 [QLL90056.1]
CBM73+GH18+CBM5 (1): GWG10_04595 [QLL90771.1]
CBMnc (1): GWG10_00140 [QLL86838.1]